Organism: Candidatus Nitrosotenuis cloacae. Proteins placed by automatic annotation (unreviewed entries).

Sub-pathway: S-methyl-5-thio-alpha-D-ribose 1-phosphate from S-methyl-5'-thioadenosine (phosphorylase route)
Step 1 of 1: S-methyl-5'-thioadenosine phosphorylase (EC 2.4.2.28). Genes: mtnP (SU86_008695, A0A3G1B695)
  S-methyl-5'-thioadenosine + phosphate = 5-(methylsulfanyl)-alpha-D-ribose 1-phosphate + adenine [RHEA:11852]

Pathway: L-methionine biosynthesis via salvage pathway (amino-acid biosynthesis) in Candidatus Nitrosotenuis cloacae.
